Type IVB secretion/DNA transfer system in Petroclostridium X23

Genome GCF_030013905.1 (Clostridia); 1 of 7 orthologous groups present.

- DotG, Type IVB secretion/DNA transfer system protein DotG/IcmE, contains pentapeptide repeats (COG1357): QKW49_RS05420 (WP_282866534.1, 283 aa), QKW49_RS09235 (WP_282867260.1, 218 aa)
Not found in this genome: DotC (COG6034), DotD (COG6035), DotE (COG6036), DotF (COG6037), DotH (COG6038), DotN (COG6039)
